Malonyl-CoA biosynthesis in Sulfitobacter alexandrii

Class: Lipid metabolism. Proteins placed by automatic annotation (unreviewed entries).

Sub-pathway: malonyl-CoA from acetyl-CoA
Step 1 of 1: biotin carboxylase (EC 6.3.4.14). Genes: BOO69_10840 (A0A1J0WHQ3)
  N(6)-biotinyl-L-lysyl-[protein] + hydrogencarbonate + ATP = N(6)-carboxybiotinyl-L-lysyl-[protein] + ADP + phosphate + H(+) [RHEA:13501]
Step 1 of 1: acetyl-CoA carboxytransferase (EC 2.1.3.15). Genes: accA (BOO69_01370, A0A1J0WD07), accD (BOO69_16955, A0A1J0WKU7)
  N(6)-carboxybiotinyl-L-lysyl-[protein] + acetyl-CoA = N(6)-biotinyl-L-lysyl-[protein] + malonyl-CoA [RHEA:54728]
